MapMan bin: Cellular respiration > tricarboxylic acid cycle > mitochondrial NAD-dependent malate dehydrogenase
Species: Marchantia polymorpha
Database: MapMan bin assignment (MapMan store resource 538)
Identifier: 2.3.8
Parent bin: Cellular respiration > tricarboxylic acid cycle

Genes assigned to this bin (1):
- mapoly0134s0005
